Coenzyme A biosynthesis in Aquitalea palustris

Class: Cofactor biosynthesis. Proteins placed by automatic annotation (unreviewed entries).

Sub-pathway: CoA from (R)-pantothenate
Step 1 of 5: pantothenate kinase (EC 2.7.1.33). Genes: coaX (EAY64_11130, A0A454JI60)
  (R)-pantothenate + ATP = (R)-4'-phosphopantothenate + ADP + H(+) [RHEA:16373]
Step 3 of 5: phosphopantothenoylcysteine decarboxylase (EC 4.1.1.36); phosphopantothenate--cysteine ligase (CTP) (EC 6.3.2.5). Genes: coaBC (EAY64_18570, A0A454JDN8)
  N-[(R)-4-phosphopantothenoyl]-L-cysteine + H(+) = (R)-4'-phosphopantetheine + CO2 [RHEA:16793]
  (R)-4'-phosphopantothenate + L-cysteine + CTP = N-[(R)-4-phosphopantothenoyl]-L-cysteine + CMP + diphosphate + H(+) [RHEA:19397]
Step 4 of 5: pantetheine-phosphate adenylyltransferase (EC 2.7.7.3). Genes: coaD (EAY64_11815, A0A454JHH7)
  (R)-4'-phosphopantetheine + ATP + H(+) = 3'-dephospho-CoA + diphosphate [RHEA:19801]
Step 5 of 5: dephospho-CoA kinase (EC 2.7.1.24). Genes: coaE (EAY64_08565, A0A454JJA6)
  3'-dephospho-CoA + ATP = ADP + CoA + H(+) [RHEA:18245]
